One subsystem of Gut microbiome atlas model msp_1640, a genome-scale metabolic model of unclassified Bacteroidales [Alistipes] sp. CAG:831 (metagenomic species pangenome msp_1640): 8 reactions.
The model file names no subsystems; reactions are grouped by the subsystem or pathway that their identifiers have in BiGG, VMH, KEGG or MetaCyc, so a group may be only a fragment of its pathway.

- ATP + H+ + L-Tyrosine + tRNA(Tyr) -> PPi + AMP + L-Tyrosyl-tRNA(Tyr) in the cytosol. L-Tyrosine:tRNA(Tyr) ligase (AMP-forming) (EC 6.1.1.1), no gene assigned.
- ATP + L-Alanine + H+ + tRNA(Ala) -> PPi + AMP + L-Alanyl-tRNA in the cytosol. L-Alanine:tRNA(Ala) ligase (AMP-forming) (EC 6.1.1.7), no gene assigned.
- ATP + L-Glutamine + H+ + tRNA(Gln) -> PPi + AMP + Gln-tRNA(Gln) in the cytosol. L-Glutamine:tRNA(Gln) ligase (AMP-forming) (EC 6.1.1.18), no gene assigned.
- ATP + H+ + L-Histidine + tRNA(His) -> PPi + AMP + L-Histidyl-tRNA(His) in the cytosol. L-Histidine:tRNA(His) ligase (AMP-forming) (EC 6.1.1.21), no gene assigned.
- ATP + L-Methionine + H+ + tRNA(Met) -> PPi + AMP + L-Methionyl-tRNA in the cytosol. L-Methionine:tRNAMet ligase (AMP-forming) (EC 6.1.1.10), no gene assigned.
- ATP + L-Phenylalanine + H+ + tRNA(Phe) -> PPi + AMP + L-Phenylalanyl-tRNA(Phe) in the cytosol. L-Phenylalanine:tRNA(Ala) ligase (AMP-forming) (EC 6.1.1.20), no gene assigned.
- ATP + H+ + L-Proline + tRNA(Pro) -> PPi + AMP + L-Prolyl-tRNA(Pro) in the cytosol. L-Proline:tRNA(Pro) ligase (AMP-forming) (EC 6.1.1.15), no gene assigned.
- ATP + L-Threonine + tRNA(Thr) -> PPi + AMP + L-Threonyl-tRNA(Thr) in the cytosol. L-Threonine:tRNA(Thr) ligase (AMP-forming) (EC 6.1.1.3), no gene assigned.

Subsystem: Aminoacyl-tRNA biosynthesis